beta-Lactam resistance - Corynebacterium callunae
KEGG pathway ccn01501
Organism: Corynebacterium callunae (Prokaryotes > Bacteria > Actinomycetota > Corynebacterium)
Projected from a reference pathway through KEGG orthologs, so not all of it need apply to this organism.
Class: Human Diseases > Drug resistance: antimicrobial

[Interactions and regulation (reference wiring, genes placed by orthology)]
  beta-Lactam antibiotics inhibits H924_09110 [ftsI].
  beta-Lactam antibiotics indirectly activates H924_08375 [oppA] group (H924_08375 [oppA], H924_10010 [oppA], H924_08380 [oppB], H924_08385 [oppC], H924_08390 [oppF]).
  H924_08375 [oppA] group indirectly activates H924_11970 [nagZ].

[Genes]
  H924_11970: beta-N-acetylglucosaminidase-like protein [K01207; EC 3.2.1.52]
  H924_08375: ABC-type peptide transport system, component [K15580]
  H924_10010: hypothetical protein [K15580]
  H924_08380: ABC-type peptide transport system, permease component [K15581]
  H924_08385: putative peptide transport system membrane protein [K15582]
  H924_08390: peptide ABC transporter ATPase [K10823, K15583]
  H924_09110: hypothetical protein [K03587; EC 3.4.16.4]
